Transport, Outer Membrane Porin in Pseudoxanthomonas indica P15
Subsystem of EMBL GEMs Pseudoxanthomonas indica P15, a genome-scale metabolic model of Pseudoxanthomonas indica P15. It holds 64 reactions and 5 genes.
The model file names no subsystems; reactions are grouped by the subsystem or pathway that their identifiers have in BiGG, VMH, KEGG or MetaCyc, so a group may be only a fragment of its pathway.

- 3 Hydroxyphenylacetic acid [extracellular space] ⇌ 3 Hydroxyphenylacetic acid [periplasm]. 3 hydroxyphenylacetic acid transport via diffusion extracellular to periplasm, encoded by WP_079723483.1.
- Acetate [extracellular space] ⇌ Acetate [periplasm]. Acetate transport via diffusion (extracellular to periplasm), encoded by WP_079726034.1 or WP_079726168.1.
- Adenine [extracellular space] ⇌ Adenine [periplasm]. Adenine transport via diffusion (extracellular to periplasm), no gene assigned.
- Arsenite [extracellular space] ⇌ Arsenite [periplasm]. Arsenite transport via diffusion (extracellular to periplasm), no gene assigned.
- L-Aspartate [extracellular space] ⇌ L-Aspartate [periplasm]. L-aspartate transport via diffusion (extracellular to periplasm), no gene assigned.
- Butyrate (n-C4:0) [extracellular space] ⇌ Butyrate (n-C4:0) [periplasm]. Butyrate transport via diffusion (extracellular to periplasm), encoded by WP_079726034.1 or WP_079726168.1.
- Calcium [extracellular space] ⇌ Calcium [periplasm]. Calcium (Ca+2) transport via diffusion (extracellular to periplasm) (EC 3.6.3.8), encoded by WP_079726034.1 or WP_079726168.1.
- Cadmium [extracellular space] ⇌ Cadmium [periplasm]. Cadmium (Cd+2) transport via diffusion (extracellular to periplasm), encoded by WP_079726034.1 or WP_079726168.1.
- Cellobiose [extracellular space] ⇌ Cellobiose [periplasm]. Cellobiose transport transport via diffusion extracellular to periplasm, encoded by WP_079723483.1.
- Cellobiose [periplasm] → Cellobiose [cytosol]. Cellobiose transport via permease, no gene assigned.
- Chloride [extracellular space] ⇌ Chloride [periplasm]. Chloride (Cl-1) transport via diffusion (extracellular to periplasm), encoded by WP_079726034.1 or WP_079726168.1.
- CO2 [extracellular space] ⇌ CO2 [periplasm]. CO2 transport via diffusion (extracellular to periplasm), encoded by WP_079726034.1 or WP_079726168.1.
- Co2+ [extracellular space] ⇌ Co2+ [periplasm]. Cobalt (Co+2) transport via diffusion (extracellular to periplasm), encoded by WP_079726034.1 or WP_079726168.1.
- Cu2+ [extracellular space] ⇌ Cu2+ [periplasm]. Copper (Cu+2) transport via diffusion (extracellular to periplasm), encoded by WP_079726034.1 or WP_079726168.1.
- L-Cysteine [extracellular space] ⇌ L-Cysteine [periplasm]. L-cysteine transport via diffusion (extracellular to periplasm), no gene assigned.
- D Arabinose [extracellular space] ⇌ D Arabinose [periplasm]. D-arabinose transport via diffusion (extracellular to periplasm), encoded by WP_079723483.1.
- Decanoate (n-C10:0) [extracellular space] ⇌ Decanoate (n-C10:0) [periplasm]. Decanoate transport via diffusion (extracellular to periplasm), no gene assigned.
- Ethanol [extracellular space] ⇌ Ethanol [periplasm]. Ethanol transport via diffusion (extracellular to periplasm), encoded by WP_079726034.1 or WP_079726168.1.
- Fe2+ [extracellular space] ⇌ Fe2+ [periplasm]. Iron (II) transport via diffusion (extracellular to periplasm), encoded by WP_079726034.1 or WP_079726168.1.
- Fe3+ [extracellular space] ⇌ Fe3+ [periplasm]. Iron (III) transport via diffusion (extracellular to periplasm), encoded by WP_079726034.1 or WP_079726168.1.
- Formate [extracellular space] ⇌ Formate [periplasm]. Formate transport via diffusion (extracellular to periplasm), encoded by WP_079726034.1 or WP_079726168.1.
- L-Fucose [extracellular space] ⇌ L-Fucose [periplasm]. L-fucose transport via diffusion (extracellular to periplasm), no gene assigned.
- Fumarate [extracellular space] ⇌ Fumarate [periplasm]. Fumarate transport via diffusion (extracellular to periplasm), no gene assigned.
- Sn-Glycero-3-phosphoethanolamine [extracellular space] ⇌ Sn-Glycero-3-phosphoethanolamine [periplasm]. Glycero-3-phosphoethanolamine transport via diffusion (extracellular to periplasm), no gene assigned.
- Glycerophosphoglycerol [extracellular space] ⇌ Glycerophosphoglycerol [periplasm]. Glycerophoglycerol transport via diffusion (extracellular to periplasm), no gene assigned.
- D-Galactose [extracellular space] ⇌ D-Galactose [periplasm]. D-galactose transport via diffusion (extracellular to periplasm), no gene assigned.
- D-Galacturonate [extracellular space] ⇌ D-Galacturonate [periplasm]. D-galacturonate transport via diffusion (extracellular to periplasm), encoded by WP_079726034.1 or WP_079726168.1.
- D-Glucuronate [extracellular space] ⇌ D-Glucuronate [periplasm]. D-glucuronat transport via diffusion (extracellular to periplasm), encoded by WP_079726034.1 or WP_079726168.1.
- Glycerol [extracellular space] ⇌ Glycerol [periplasm]. Glycerol transport via diffusion (extracellular to periplasm), encoded by WP_079726034.1 or WP_079726168.1.
- H2O [extracellular space] ⇌ H2O [periplasm]. H2O transport via diffusion (extracellular to periplasm), encoded by WP_079723602.1 or WP_079726034.1 or WP_079726035.1 or WP_079726168.1 (can also be spontaneous).
- H2 [extracellular space] ⇌ H2 [periplasm]. Hydrogen transport via diffusion (extracellular to periplasm), encoded by WP_079726034.1 or WP_079726168.1.
- L-Homoserine [extracellular space] ⇌ L-Homoserine [periplasm]. L-homoserine transport via diffusion (extracellular to periplasm), no gene assigned.
- H+ [extracellular space] ⇌ H+ [periplasm]. Proton transport via diffusion (extracellular to periplasm), encoded by WP_079726034.1 or WP_079726168.1.
- Hypoxanthine [extracellular space] ⇌ Hypoxanthine [periplasm]. Hypoxanthine transport via diffusion (extracellular to periplasm), encoded by WP_079726034.1 or WP_079726168.1.
- L-Isoleucine [extracellular space] ⇌ L-Isoleucine [periplasm]. L-isoleucine transport via diffusion (extracellular to periplasm), encoded by WP_079726034.1 or WP_079726168.1.
- Potassium [extracellular space] ⇌ Potassium [periplasm]. Potassium transport via diffusion (extracellular to periplasm), encoded by WP_079726034.1 or WP_079726168.1.
- L-Leucine [extracellular space] ⇌ L-Leucine [periplasm]. L-leucine transport via diffusion (extracellular to periplasm), encoded by WP_079726034.1 or WP_079726168.1.
- L-Lysine [extracellular space] ⇌ L-Lysine [periplasm]. L-lysine transport via diffusion (extracellular to periplasm), encoded by WP_079726034.1 or WP_079726168.1.
- Melibiose [extracellular space] ⇌ Melibiose [periplasm]. Melibiose transport via diffusion (extracellular to periplasm), no gene assigned.
- Methanol [extracellular space] ⇌ Methanol [periplasm]. Methanol transport via diffusion (extracellular to periplasm), encoded by WP_079726034.1 or WP_079726168.1.
- Magnesium [extracellular space] ⇌ Magnesium [periplasm]. Magnesium (Mg+2) transport via diffusion (extracellular to periplasm), encoded by WP_079726034.1 or WP_079726168.1.
- Mn2+ [extracellular space] ⇌ Mn2+ [periplasm]. Manganese (Mn+2) transport via diffusion (extracellular to periplasm), encoded by WP_079726034.1 or WP_079726168.1.
- Molybdate [extracellular space] ⇌ Molybdate [periplasm]. Molybdate transport via diffusion (extracellular to periplasm), encoded by WP_079726034.1 or WP_079726168.1.
- Nitrous oxide [extracellular space] ⇌ Nitrous oxide [periplasm]. Nitrious oxide transport via diffusion (extracellular to periplasm), no gene assigned.
- Sodium [extracellular space] ⇌ Sodium [periplasm]. Sodium transport via diffusion (extracellular to periplasm), encoded by WP_079726034.1 or WP_079726168.1.
- Ammonium [extracellular space] ⇌ Ammonium [periplasm]. Ammonia transport via diffusion (extracellular to periplasm), encoded by WP_079726034.1 or WP_079726168.1 (can also be spontaneous).
- Nickel [extracellular space] ⇌ Nickel [periplasm]. Nickel transport via diffusion (extracellular to periplasm), encoded by WP_079726034.1 or WP_079726168.1.
- Nitrite [extracellular space] ⇌ Nitrite [periplasm]. Nitrite transport via diffusion (extracellular to periplasm), encoded by WP_079726034.1 or WP_079726168.1.
- Nitrate [extracellular space] ⇌ Nitrate [periplasm]. Nitrate transport via diffusion (extracellular to periplasm), encoded by WP_079726034.1 or WP_079726168.1.
- Oxaloacetate [extracellular space] ⇌ Oxaloacetate [periplasm]. Oxaloacetate transport via diffusion extracellular to periplasm (EC 5.3.2.2), no gene assigned.
- Octanoate (n-C8:0) [extracellular space] ⇌ Octanoate (n-C8:0) [periplasm]. Octanoate transport via diffusion (extracellular to periplasm), no gene assigned.
- Phosphate [extracellular space] ⇌ Phosphate [periplasm]. Phosphate transport via diffusion (extracellular to periplasm), encoded by WP_079726034.1 or WP_079726168.1.
- Propionate (n-C3:0) [extracellular space] ⇌ Propionate (n-C3:0) [periplasm]. Propionate transport via diffusion, encoded by WP_079726034.1 or WP_079726168.1.
- Pyruvate [extracellular space] ⇌ Pyruvate [periplasm]. Pyruvate transport via diffusion (extracellular to periplasm), encoded by WP_079726034.1 or WP_079726168.1.
- Raffinose [extracellular space] ⇌ Raffinose [periplasm]. Raffinose transport transport via diffusion extracellular to periplasm, encoded by WP_079723483.1.
- D-Ribose [extracellular space] ⇌ D-Ribose [periplasm]. Ribose transport via diffusion (extracellular to periplasm), no gene assigned.
- Sulfite [extracellular space] ⇌ Sulfite [periplasm]. Sulfite transport via diffusion (extracellular to periplasm), encoded by WP_079726034.1 or WP_079726168.1.
- Sulfate [extracellular space] ⇌ Sulfate [periplasm]. Sulfate transport via diffusion (extracellular to periplasm), encoded by WP_079726034.1 or WP_079726168.1.
- D-tartrate [extracellular space] ⇌ D-tartrate [periplasm]. D-tartrate transport via diffusion (extracellular to periplasm), no gene assigned.
- L-Threonine [extracellular space] ⇌ L-Threonine [periplasm]. L-threonine transport via diffusion (extracellular to periplasm), no gene assigned.
- Trehalose [extracellular space] ⇌ Trehalose [periplasm]. Trehalose transport via diffusion (extracellular to periplasm), no gene assigned.
- Thiosulfate [extracellular space] ⇌ Thiosulfate [periplasm]. Thiosulfate transport via diffusion (extracellular to periplasm), encoded by WP_079726034.1 or WP_079726168.1.
- L-Valine [extracellular space] ⇌ L-Valine [periplasm]. L-valine transport via diffusion (extracellular to periplasm), encoded by WP_079726034.1 or WP_079726168.1.
- Zinc [extracellular space] ⇌ Zinc [periplasm]. Zinc (Zn+2) transport via diffusion (extracellular to periplasm), encoded by WP_079726034.1 or WP_079726168.1.

Genes: WP_079723483.1, WP_079726034.1, WP_079726168.1, WP_079723602.1, WP_079726035.1